A KEGG organism pathway
Organism: Anoxybacillus sp. PDR2 (Prokaryotes > Bacteria > Bacilli > Anoxybacillus)
Derived from the reference map by orthology, which does not show that the pathway is active here.

## Reaction sequence 1 (genes listed for only part of it)
1. Malonyl-[acyl-carrier protein] => Malonyl-[acp] methyl ester. Reaction R09543. No gene is listed for this step.
2. Malonyl-[acp] methyl ester => 3-Ketoglutaryl-[acp] methyl ester. Malonyl-[acp] methyl ester + Malonyl-[acyl-carrier protein] <=> 3-Ketoglutaryl-[acp] methyl ester + CO2 + Acyl-carrier protein (R10115, EC 2.3.1.179). Catalysed by 3-oxoacyl-[acyl-carrier-protein] synthase II: fabF (GRQ40_04210).
3. 3-Ketoglutaryl-[acp] methyl ester => 3-Hydroxyglutaryl-[acp] methyl ester. 3-Ketoglutaryl-[acp] methyl ester + NADPH + H+ <=> 3-Hydroxyglutaryl-[acp] methyl ester + NADP+ (R10116, EC 1.1.1.100). Catalysed by 3-oxoacyl-[acyl-carrier protein] reductase: GRQ40_05730, fabG (GRQ40_06520), GRQ40_07025, GRQ40_14615.
4. 3-Hydroxyglutaryl-[acp] methyl ester => Enoylglutaryl-[acp] methyl ester. 3-Hydroxyglutaryl-[acp] methyl ester <=> Enoylglutaryl-[acp] methyl ester + H2O (R10117, EC 4.2.1.59). Catalysed by 3-hydroxyacyl-[acyl-carrier-protein] dehydratase: fabZ (GRQ40_17455).
5. Enoylglutaryl-[acp] methyl ester => Glutaryl-[acp] methyl ester. Enoylglutaryl-[acp] methyl ester + NADPH + H+ <=> Glutaryl-[acp] methyl ester + NADP+ (R10118, EC 1.3.1.10). Catalysed by enoyl-[acyl-carrier protein] reductase I: fabI (GRQ40_04350).
6. Glutaryl-[acp] methyl ester => 3-Ketopimeloyl-[acp] methyl ester. Glutaryl-[acp] methyl ester + Malonyl-[acyl-carrier protein] <=> 3-Ketopimeloyl-[acp] methyl ester + CO2 + Acyl-carrier protein (R10119, EC 2.3.1.179). Catalysed by 3-oxoacyl-[acyl-carrier-protein] synthase II: fabF.
7. 3-Ketopimeloyl-[acp] methyl ester => 3-Hydroxypimeloyl-[acp] methyl ester. 3-Ketopimeloyl-[acp] methyl ester + NADPH + H+ <=> 3-Hydroxypimeloyl-[acp] methyl ester + NADP+ (R10120, EC 1.1.1.100). Catalysed by 3-oxoacyl-[acyl-carrier protein] reductase: GRQ40_05730, fabG, GRQ40_07025, GRQ40_14615.
8. 3-Hydroxypimeloyl-[acp] methyl ester => Enoylpimeloyl-[acp] methyl ester. 3-Hydroxypimeloyl-[acp] methyl ester <=> Enoylpimeloyl-[acp] methyl ester + H2O (R10121, EC 4.2.1.59). Catalysed by 3-hydroxyacyl-[acyl-carrier-protein] dehydratase: fabZ.
9. Enoylpimeloyl-[acp] methyl ester => Pimeloyl-[acyl-carrier protein] methyl ester. Enoylpimeloyl-[acp] methyl ester + NADPH + H+ <=> Pimeloyl-[acyl-carrier protein] methyl ester + NADP+ (R10122, EC 1.3.1.10). Catalysed by enoyl-[acyl-carrier protein] reductase I: fabI.
10. Pimeloyl-[acyl-carrier protein] methyl ester => Pimeloyl-[acyl-carrier protein]. Reaction R09725. No gene is listed for this step.

## Further reactions
  Dethiobiotin => Biotin. Dethiobiotin + Sulfur donor + 2 S-Adenosyl-L-methionine + 2 e- + 2 H+ <=> Biotin + 2 L-Methionine + 2 5'-Deoxyadenosine (R01078, EC 2.8.1.6). Catalysed by biotin synthase: bioB (GRQ40_09935).
  Biotin => Biotinyl-5'-AMP. ATP + Biotin <=> Diphosphate + Biotinyl-5'-AMP (R01074, EC 6.3.4.15). Catalysed by BirA family transcriptional regulator, biotin operon repressor / biotin---[acetyl-CoA-carboxylase] ligase: GRQ40_11665.
  Biotinyl-5'-AMP => Holo-[carboxylase]. Biotinyl-5'-AMP + Apo-[carboxylase] <=> AMP + Holo-[carboxylase] (R05145, EC 6.3.4.15). Catalysed by BirA family transcriptional regulator, biotin operon repressor / biotin---[acetyl-CoA-carboxylase] ligase: GRQ40_11665.

## Compounds on the reference map, across all species
L-Lysine; Urea; Biotin; 7,8-Diaminononanoate; Pimeloyl-CoA; 8-Amino-7-oxononanoate; Malonyl-[acyl-carrier protein]; Biotinyl-CoA; Dethiobiotin; Pimelate; Biocytin; Biotinyl-5'-AMP; Holo-[carboxylase]; Malonyl-[acp] methyl ester; Pimeloyl-[acyl-carrier protein]; Pimeloyl-[acyl-carrier protein] methyl ester; 3-Ketoglutaryl-[acp] methyl ester; 3-Hydroxyglutaryl-[acp] methyl ester; Enoylglutaryl-[acp] methyl ester; Glutaryl-[acp] methyl ester; 3-Ketopimeloyl-[acp] methyl ester; 3-Hydroxypimeloyl-[acp] methyl ester; Enoylpimeloyl-[acp] methyl ester; Bisnorbiotin; Tetranorbiotin; Biotin sulfoxide; Biotin sulfone; Long-chain acyl-[acyl-carrier protein]; 8-Amino-7-(carboxyamino)nonanoate

This pathway is Biotin metabolism - Anoxybacillus sp. PDR2.
KEGG pathway and00780
Class: Metabolism > Metabolism of cofactors and vitamins

Biotin (vitamin H or vitamin B7) is the essential cofactor of biotin-dependent carboxylases, such as pyruvate carboxylase and acetyl-CoA carboxylase. Mammals cannot synthesize biotin, while in bacteria, fungi, and plants it is synthesized from pimelate thioester through different pathways. In E. coli and many organisms, pimelate thioester is derived from malonyl-ACP. The pathway starts with the methylation to malonyl-ACP methyl ester, followed by the fatty acid chain elongation cycle to form pimeloyl-ACP methyl ester, which is then demethylated to form pimeloyl-ACP. Pimeloyl-ACP is converted to biotin through the final four steps in the biotin bicyclic ring assembly, which are conserved among biotin-producing organisms. In B. subtilis, biotin is derived from pimeloyl-ACP formed by oxidative cleavage of long-chain acyl-ACPs. Some bacteria synthesize biotin from pimeloyl-CoA derived from pimelate. Biotin is covalently attached to biotin-dependent carboxylase by biotin protein ligase, also known as holocarboxylase synthase in mammals, to form an active holocarboxylase. After degradation of the biotinylated carboxylase into biocytin, it is further degraded by biotinidase to release free biotin, which is recycled in holocarboxylase synthesis. Biotin is catabolized by beta-oxidation of the valeric acid side chain or oxidation of sulfur in the heterocyclic ring.

## Related pathways
  Fatty acid biosynthesis; Lysine degradation
